Type VI secretion system in Ideonella dechloratans CCUG 30977

Genome GCF_021049305.1 (Betaproteobacteria); 14 of 25 orthologous groups present.

- TssA, Type VI secretion system cap component TssA/VasJ/EvfE, contains ImpA_N domain (COG3515): LRM40_RS05050 (WP_151122119.1, 362 aa)
- TssB, Type VI secretion system sheath component TssB/VipA/Hcp2 (COG3516): LRM40_RS13605 (WP_151121963.1, 173 aa)
- TssC, Type VI secretion system sheath component TssC/VipB (COG3517): LRM40_RS13610 (WP_151121964.1, 496 aa)
- TssD, Type VI secretion system tube protein TssD/Hcp (COG3157): LRM40_RS13615 (WP_151121965.1, 172 aa)
- TssE, Type VI secretion system baseplate component TssE (COG3518): LRM40_RS13620 (WP_151121966.1, 175 aa)
- TssF, Type VI secretion system baseplate component TssF/VasA (COG3519): LRM40_RS13625 (WP_151121967.1, 615 aa)
- TssG, Type VI secretion system baseplate component TssG (COG3520): LRM40_RS13630 (WP_151121968.1, 361 aa)
- TssI, Type VI secretion system spike component VgrG/TssI (COG3501): LRM40_RS01310 (WP_151124513.1, 979 aa), LRM40_RS03515 (WP_151125779.1, 272 aa), LRM40_RS08735 (WP_151125228.1, 1034 aa), LRM40_RS13640 (WP_151121970.1, 1105 aa), LRM40_RS17290 (WP_151125175.1, 963 aa)
- TssJ, Type VI secretion system outer membrane lipoprotein TssJ/VasD/EvfM/SciN (COG3521): LRM40_RS13595 (WP_170288756.1, 229 aa)
- TssK, Type VI secretion system baseplate component TssK/ImpJ/VasE (COG3522): LRM40_RS13590 (WP_151121960.1, 451 aa)
- TssL, Type VI secretion system membrane component TssL/VasF/DotU (COG3455): LRM40_RS13585 (WP_151121959.1, 259 aa)
- TssM, Type VI secretion system membrane component TssM/ImcF/VasK (COG3523): LRM40_RS05035 (WP_151122122.1, 1279 aa)
- PAAR, Type VI secretion system tip component, contains N-terminal Pro-Ala-Ala-Arg (PAAR) domain (COG4104): LRM40_RS05025 (WP_151122124.1, 88 aa), LRM40_RS20705 (WP_087778458.1, 95 aa)
- TagF, Type VI secretion system regulator TagF/ImpM/SciT (COG3913): LRM40_RS05040 (WP_151122121.1, 330 aa)
Not found in this genome: TssN (COG6047), TssO (COG6048), Fha1 (COG3456), TagJ (COG4455), TagO (COG6040), Tai4 (COG6045), Tsi6 (COG6042), Tsi6 (COG6043), TsiV (COG6046), Tae4 (COG6044), VasL (COG6041)
